# Cell cycle organisation > DNA replication > maturation > flap structure-specific endonuclease (FEN1)

Organism: Coffea canephora
Source: MapMan bin assignment (PLAZA 5.0)

Genes assigned to this bin (1):
- Cc02_g36030

Identifier: 13.2.4.2
Parent bin: Cell cycle organisation > DNA replication > maturation
